# T cell receptor signaling pathway - Prionailurus bengalensis (leopard cat)
KEGG pathway pbg04660
Organism: Prionailurus bengalensis (leopard cat) (Eukaryotes > Animals > Mammals > Carnivora)
The steps and any description are KEGG's general ones. This genome's genes are matched to them by orthology.
Class: Organismal Systems > Immune system

## Interactions and regulation (reference wiring, genes placed by orthology)
  122478539 [PTPRC] activates LCK and FYN by dephosphorylation.
  FYN activates LCK and 122496751 [ZAP70] by phosphorylation.
  LCK activates 122496751 [ZAP70] by phosphorylation.
  122496751 [ZAP70] binds CD247 and DLG1.
  122496751 [ZAP70] activates MAPK12 group (MAPK12, MAPK11, MAPK14, MAPK13), LAT and LCP2 by phosphorylation.
  CD247 binds FYN (phosphorylation).
  DLG1 binds MAPK12 group.
  MAPK12 group indirectly activates NFATC2/NFATC1/NFATC3.
  NFATC2/NFATC1/NFATC3 induces expression of IL2, IL4, IL5, IL10, IFNG, CSF2, TNF and CDK4.
  LAT binds GRAP2.
  GRAP2 binds LCP2.
  CD4/CD8A/CD8B binds LCK.
  CD3E binds FYN (phosphorylation).
  CBLB inhibits LCK and FYN by ubiquitination.
  CBLB inhibits 122496751 [ZAP70] by ubiquitination.
  NCK1/NCK2 binds LCP2.
  NCK1/NCK2 activates PAK1 group (PAK1, PAK2, PAK3, PAK4, PAK5, PAK6) by phosphorylation.
  GRB2 binds LAT.
  GRB2 activates SOS2/SOS1.
  SOS2/SOS1 activates RASGRP1.
  RASGRP1 activates HRAS/KRAS/NRAS.
  HRAS/KRAS/NRAS acts indirectly on FOS/JUN.
  HRAS/KRAS/NRAS activates RAF1.
  RAF1 activates MAP2K1/MAP2K2 by phosphorylation.
  MAP2K1/MAP2K2 activates MAPK1/MAPK3 by phosphorylation.
  MAPK1/MAPK3 activates FOS/JUN by phosphorylation.
  FOS/JUN induces expression of IL2, IL4, IL5, IL10, IFNG, CSF2, TNF and CDK4.
  ITK/TEC binds LCP2.
  ITK/TEC activates VAV2/VAV3/VAV1 and PLCG1 by phosphorylation.
  VAV2/VAV3/VAV1 binds LCP2.
  VAV2/VAV3/VAV1 activates CDC42/RHOA/122480120 [CDC42].
  PLCG1 binds LCP2 and LAT.
  PLCG1 is linked to PRKCQ and RASGRP1 via Diacylglycerol.
  PLCG1 activates D-myo-Inositol 1,4,5-trisphosphate.
  PRKCQ activates MAP3K7.
  PRKCQ activates CARD11 by phosphorylation.
  MAP3K7 activates IKBKB by phosphorylation.
  IKBKB phosphorylates NFKBIB/NFKBIA/NFKBIE.
  NFKBIB/NFKBIA/NFKBIE dissociates from NFKB1/RELA.
  NFKB1/RELA induces expression of IL2, IL4, IL5, IL10, IFNG, CSF2, TNF and CDK4.
  Calcium cation activates PPP3CC group (PPP3CC, PPP3CA, PPP3CB, PPP3R2, PPP3R1).
  PPP3CC group activates NFATC2/NFATC1/NFATC3 by dephosphorylation.
  PTPN6/PTPN11/122479767 [PTPN11] binds PDCD1 and CTLA4.
  PTPN6/PTPN11/122479767 [PTPN11] inhibits 122496751 [ZAP70], CD247 and PIK3CD group (PIK3CD, PIK3CA, PIK3CB, PIK3R3, PIK3R2, PIK3R1) by dephosphorylation.
  PDCD1 activates PPP2CB group (PPP2CB, PPP2CA, PPP2R1B, PPP2R1A, PPP2R2A, PPP2R2C, PPP2R2B, PPP2R2D, PPP2R3C, PPP2R3B, PPP2R3A, PPP2R5E, PPP2R5C, PPP2R5A, PPP2R5B, PPP2R5D, 122470396 [PPP2C]).
  PPP2CB group inhibits AKT1/AKT3/AKT2 by dephosphorylation.
  AKT1/AKT3/AKT2 inhibits GSK3B by phosphorylation.
  AKT1/AKT3/AKT2 activates MAP3K8 by phosphorylation.
  MAP3K8 activates MAP3K14 by phosphorylation.
  MAP3K14 activates the complex of IKBKB + IKBKG + CHUK by phosphorylation.
  GSK3B inhibits NFATC2/NFATC1/NFATC3 by phosphorylation.
  PIK3CD group is linked to AKT1/AKT3/AKT2 via Phosphatidylinositol-3,4,5-trisphosphate.
  PIK3CD group is linked to PDPK1 (relation type not given).
  PDPK1 activates AKT1/AKT3/AKT2 by phosphorylation.
  BCL10 binds MAP3K7.
  The complex of MALT1 + BCL10 + CARD11 activates IKBKG by ubiquitination.
  MAP2K7 activates MAP3K7 and MAPK10/MAPK9/MAPK8 by phosphorylation.
  MAPK10/MAPK9/MAPK8 activates FOS/JUN by phosphorylation.
  ICOS activates CD40LG and PIK3CD group.
  CD28 activates GRB2 and PIK3CD group.

## Genes
  PIK3CD (122482064): phosphatidylinositol 4,5-bisphosphate 3-kinase catalytic subunit delta isoform isoform X1 [K00922; EC 2.7.1.153]
  PIK3CA (122491710): phosphatidylinositol 4,5-bisphosphate 3-kinase catalytic subunit alpha isoform [K00922; EC 2.7.1.153]
  PIK3CB (122491934): LOW QUALITY PROTEIN: phosphatidylinositol 4,5-bisphosphate 3-kinase catalytic subunit beta isoform [K00922; EC 2.7.1.153]
  PLCG1 (122496268): 1-phosphatidylinositol 4,5-bisphosphate phosphodiesterase gamma-1 isoform X1 [K01116; EC 3.1.4.11]
  CDK4 (122473830): cyclin-dependent kinase 4 isoform X1 [K02089; EC 2.7.11.22]
  NFKB1 (122478010): nuclear factor NF-kappa-B p105 subunit isoform X1 [K02580]
  NFKBIB (122494083): NF-kappa-B inhibitor beta isoform X1 [K02581]
  PIK3R3 (122480440): phosphatidylinositol 3-kinase regulatory subunit gamma [K02649]
  PIK3R2 (122487093): phosphatidylinositol 3-kinase regulatory subunit beta [K02649]
  PIK3R1 (122489641): phosphatidylinositol 3-kinase regulatory subunit alpha isoform X1 [K02649]
  HRAS (122484176): GTPase HRas isoform X1 [K02833]
  GSK3B (122491479): glycogen synthase kinase-3 beta isoform X1 [K03083; EC 2.7.11.26]
  SOS2 (122469065): son of sevenless homolog 2 isoform X1 [K03099]
  SOS1 (122497238): son of sevenless homolog 1 isoform X1 [K03099]
  TNF (122478253): tumor necrosis factor [K03156]
  CD40LG (122477353): CD40 ligand [K03161]
  PPP2R1B (122482942): serine/threonine-protein phosphatase 2A 65 kDa regulatory subunit A beta isoform isoform X1 [K03456]
  PPP2R1A (122494778): serine/threonine-protein phosphatase 2A 65 kDa regulatory subunit A alpha isoform [K03456]
  PPP3CC (122472418): serine/threonine-protein phosphatase 2B catalytic subunit gamma isoform isoform X1 [K04348; EC 3.1.3.16]
  PPP3CA (122478050): serine/threonine-protein phosphatase 2B catalytic subunit alpha isoform isoform X1 [K04348; EC 3.1.3.16]
  PPP3CB (122493457): serine/threonine-protein phosphatase 2B catalytic subunit beta isoform isoform X1 [K04348; EC 3.1.3.16]
  RASGRP1 (122468800): RAS guanyl-releasing protein 1 [K04350]
  PPP2R2A (122472031): serine/threonine-protein phosphatase 2A 55 kDa regulatory subunit B alpha isoform isoform X1 [K04354]
  PPP2R2C (122479068): protein phosphatase 2, regulatory subunit B, gamma isoform X1 [K04354]
  PPP2R2B (122488685): serine/threonine-protein phosphatase 2A 55 kDa regulatory subunit B beta isoform isoform X1 [K04354]
  PPP2R2D (122493393): serine/threonine-protein phosphatase 2A 55 kDa regulatory subunit B delta isoform [K04354]
  GRB2 (122485897): growth factor receptor-bound protein 2 [K04364]
  RAF1 (122487521): LOW QUALITY PROTEIN: RAF proto-oncogene serine/threonine-protein kinase [K04366; EC 2.7.11.1]
  MAP2K1 (122468485): dual specificity mitogen-activated protein kinase kinase 1 isoform X1 [K04368; EC 2.7.12.2]
  MAP2K2 (122486708): dual specificity mitogen-activated protein kinase kinase 2 isoform X1 [K04369; EC 2.7.12.2]
  MAPK1 (122470517): mitogen-activated protein kinase 1 [K04371; EC 2.7.11.24]
  MAPK3 (122471493): mitogen-activated protein kinase 3 isoform X1 [K04371; EC 2.7.11.24]
  FOS (122469346): proto-oncogene c-Fos [K04379]
  122470396: LOW QUALITY PROTEIN: serine/threonine-protein phosphatase 2A catalytic subunit alpha isoform-like [K04382; EC 3.1.3.16]
  PPP2CB (122471830): serine/threonine-protein phosphatase 2A catalytic subunit beta isoform [K04382; EC 3.1.3.16]
  PPP2CA (122487407): serine/threonine-protein phosphatase 2A catalytic subunit alpha isoform [K04382; EC 3.1.3.16]
  CDC42 (122480065): cell division control protein 42 homolog isoform X1 [K04393]
  122480120: LOW QUALITY PROTEIN: cell division control protein 42 homolog [K04393]
  PAK1 (122483301): serine/threonine-protein kinase PAK 1 [K04409; EC 2.7.11.1]
  PAK2 (122491570): serine/threonine-protein kinase PAK 2 [K04410; EC 2.7.11.1]
  MAP3K8 (122473980): mitogen-activated protein kinase kinase kinase 8 [K04415; EC 2.7.11.25]
  MAP3K7 (122489770): mitogen-activated protein kinase kinase kinase 7 isoform X1 [K04427; EC 2.7.11.25]
  MAP2K7 (122488616): dual specificity mitogen-activated protein kinase kinase 7 isoform X1 [K04431; EC 2.7.12.2]
  MAPK10 (122478691): mitogen-activated protein kinase 10 isoform X1 [K04440; EC 2.7.11.24]
  MAPK9 (122485896): mitogen-activated protein kinase 9 isoform X1 [K04440; EC 2.7.11.24]
  MAPK8 (122492960): mitogen-activated protein kinase 8 isoform X1 [K04440; EC 2.7.11.24]
  MAPK12 (122472987): mitogen-activated protein kinase 12 [K04441; EC 2.7.11.24]
  MAPK11 (122472989): mitogen-activated protein kinase 11 isoform X1 [K04441; EC 2.7.11.24]
  MAPK14 (122490348): mitogen-activated protein kinase 14 isoform X1 [K04441; EC 2.7.11.24]
  MAPK13 (122490350): mitogen-activated protein kinase 13 isoform X1 [K04441; EC 2.7.11.24]
  NFATC1 (122470886): nuclear factor of activated T-cells, cytoplasmic 1 isoform X1 [K04446]
  JUN (122480569): transcription factor AP-1 [K04448]
  AKT1 (122469592): RAC-alpha serine/threonine-protein kinase isoform X1 [K04456; EC 2.7.11.1]
  AKT3 (122476061): RAC-gamma serine/threonine-protein kinase isoform X1 [K04456; EC 2.7.11.1]
  AKT2 (122494042): RAC-beta serine/threonine-protein kinase isoform X1 [K04456; EC 2.7.11.1]
  MAP3K14 (122485712): mitogen-activated protein kinase kinase kinase 14 [K04466; EC 2.7.11.25]
  CHUK (122493134): inhibitor of nuclear factor kappa-B kinase subunit alpha isoform X1 [K04467; EC 2.7.11.10]
  RHOA (122488710): transforming protein RhoA [K04513]
  IFNG (122473187): interferon gamma [K04687]
  NFKBIA (122469008): NF-kappa-B inhibitor alpha [K04734]
  RELA (122484468): transcription factor p65 [K04735]
  CSF2 (122472728): granulocyte-macrophage colony-stimulating factor [K05427]
  IL5 (122487241): interleukin-5 [K05428]
  IL2 (122476434): interleukin-2 [K05429]
  IL4 (122472844): interleukin-4 [K05430]
  IL10 (122475789): interleukin-10 [K05443]
  PTPN6 (122472392): tyrosine-protein phosphatase non-receptor type 6 isoform X1 [K05697; EC 3.1.3.48]
  FYN (122489876): tyrosine-protein kinase Fyn isoform X1 [K05703; EC 2.7.10.2]
  VAV2 (122475194): guanine nucleotide exchange factor VAV [K05730]
  VAV3 (122480861): guanine nucleotide exchange factor VAV [K05730]
  VAV1 (122486803): guanine nucleotide exchange factor VAV [K05730]
  PAK3 (122477541): LOW QUALITY PROTEIN: serine/threonine-protein kinase PAK 3 [K05733; EC 2.7.11.1]
  PAK4 (122494071): serine/threonine-protein kinase PAK 4 isoform X1 [K05734; EC 2.7.11.1]
  PAK6 (122468785): serine/threonine-protein kinase PAK 6 [K05735; EC 2.7.11.1]
  PAK5 (122496567): serine/threonine-protein kinase PAK 5 isoform X1 [K05736; EC 2.7.11.1]
  LCK (122480237): tyrosine-protein kinase Lck isoform X1 [K05856; EC 2.7.10.2]
  NFKBIE (122489575): NF-kappa-B inhibitor epsilon [K05872]
  PPP3R2 (122475009): calcineurin subunit B type 2 [K06268]
  PPP3R1 (122496932): calcineurin subunit B type 1 isoform X1 [K06268]
  PDPK1 (122471796): 3-phosphoinositide-dependent protein kinase 1 isoform X1 [K06276; EC 2.7.11.1]
  CD3D (122483025): T-cell surface glycoprotein CD3 delta chain isoform X1 [K06450]
  CD3E (122483024): T-cell surface glycoprotein CD3 epsilon chain [K06451]
  CD3G (122483026): T-cell surface glycoprotein CD3 gamma chain [K06452]
  CD247 (122476048): T-cell surface glycoprotein CD3 zeta chain isoform X1 [K06453]
  CD4 (122473566): T-cell surface glycoprotein CD4 [K06454]
  CD8A (122497142): T-cell surface glycoprotein CD8 alpha chain [K06458]
  CD8B (122497144): T-cell surface glycoprotein CD8 beta chain [K06459]
  CD28 (122481673): T-cell-specific surface glycoprotein CD28 [K06470]
  122478539: receptor-type tyrosine-protein phosphatase C-like isoform X1 [K06478; EC 3.1.3.48]
  CTLA4 (122481674): cytotoxic T-lymphocyte protein 4 isoform X1 [K06538]
  ICOS (122481676): inducible T-cell costimulator [K06713]
  PDCD1 (122482023): programmed cell death protein 1 [K06744]
  IKBKB (122472994): inhibitor of nuclear factor kappa-B kinase subunit beta isoform X1 [K07209; EC 2.7.11.10]
  IKBKG (122477442): NF-kappa-B essential modulator isoform X1 [K07210]
  PTPN11 (122470240): tyrosine-protein phosphatase non-receptor type 11 isoform X1 [K07293; EC 3.1.3.48]
  122479767: tyrosine-protein phosphatase non-receptor type 11-like [K07293; EC 3.1.3.48]
  122496751: tyrosine-protein kinase ZAP-70 isoform X1 [K07360; EC 2.7.10.2]
  LCP2 (122492650): lymphocyte cytosolic protein 2 [K07361]
  LAT (122471517): linker for activation of T cells family member 1 [K07362]
  ITK (122493180): tyrosine-protein kinase ITK/TSK [K07363; EC 2.7.10.2]
  TEC (122478908): tyrosine-protein kinase Tec [K07364; EC 2.7.10.2]
  NCK1 (122491951): NCK adaptor protein 1 [K07365]
  GRAP2 (122472787): GRB2-related adaptor protein 2 [K07366]
  CARD11 (122471229): caspase recruitment domain-containing protein 11 [K07367]
  BCL10 (122480719): B-cell CLL/lymphoma 10 [K07368]
  MALT1 (122470805): LOW QUALITY PROTEIN: mucosa-associated lymphoid tissue lymphoma translocation protein 1 [K07369; EC 3.4.22.-]
  KRAS (122473961): GTPase KRas [K07827]
  NRAS (122480981): GTPase NRas [K07828]
  PPP2R3C (122469001): serine/threonine-protein phosphatase 2A regulatory subunit B'' subunit gamma isoform X1 [K11583]
  PPP2R3B (122477430): serine/threonine-protein phosphatase 2A regulatory subunit B'' subunit beta isoform X1 [K11583]
  PPP2R3A (122491961): serine/threonine-protein phosphatase 2A regulatory subunit B'' subunit alpha isoform X1 [K11583]
  PPP2R5E (122469195): serine/threonine-protein phosphatase 2A 56 kDa regulatory subunit epsilon isoform isoform X1 [K11584]
  PPP2R5C (122469554): LOW QUALITY PROTEIN: serine/threonine-protein phosphatase 2A 56 kDa regulatory subunit gamma isoform [K11584]
  PPP2R5A (122476102): serine/threonine-protein phosphatase 2A 56 kDa regulatory subunit alpha isoform [K11584]
  PPP2R5B (122483982): serine/threonine-protein phosphatase 2A 56 kDa regulatory subunit beta isoform isoform X1 [K11584]
  PPP2R5D (122489533): serine/threonine-protein phosphatase 2A 56 kDa regulatory subunit delta isoform [K11584]
  DLG1 (122491584): disks large homolog 1 isoform X1 [K12076]
  NFATC2 (122467263): nuclear factor of activated T-cells, cytoplasmic 2 isoform X1 [K17332]
  NFATC3 (122495133): nuclear factor of activated T-cells, cytoplasmic 3 isoform X1 [K17333]
  PRKCQ (122473791): protein kinase C theta type [K18052; EC 2.7.11.13]
  NCK2 (122496665): NCK adaptor protein 2 [K19862]
  CBLB (122491397): E3 ubiquitin-protein ligase CBL-B isoform X1 [K22517; EC 2.3.2.27]
